Organism: Actinosynnema pretiosum. Proteins placed by automatic annotation (unreviewed entries).

Sub-pathway: D-glyceraldehyde 3-phosphate and acetaldehyde from 2-deoxy-alpha-D-ribose 1-phosphate
Step 2 of 2: deoxyribose-phosphate aldolase (EC 4.1.2.4). Genes: deoC (CNX65_23535, A0A290ZA82)
  2-deoxy-D-ribose 5-phosphate = D-glyceraldehyde 3-phosphate + acetaldehyde [RHEA:12821]

Pathway: 2-deoxy-D-ribose 1-phosphate degradation (carbohydrate degradation) in Actinosynnema pretiosum.
